Galactose metabolism in Fannyhessea vaginae DSM 15829

Class: Carbohydrate metabolism. Proteins placed by automatic annotation (unreviewed entries).

Member: UDP-glucose 4-epimerase (EC 5.1.3.2). Genes: galE (HMPREF0091_10302, F1T3R1)
  UDP-alpha-D-glucose = UDP-alpha-D-galactose [RHEA:22168]
